L-proline biosynthesis in Luteipulveratus mongoliensis

Class: Amino-acid biosynthesis. Proteins placed by automatic annotation (unreviewed entries).

Sub-pathway: L-glutamate 5-semialdehyde from L-glutamate
Step 1 of 2: glutamate 5-kinase (EC 2.7.2.11). Genes: proB (VV02_12540, A0A0K1JIF4)
  L-glutamate + ATP = L-glutamyl 5-phosphate + ADP [RHEA:14877]
Step 2 of 2: glutamate-5-semialdehyde dehydrogenase (EC 1.2.1.41). Genes: proA (VV02_12550, A0A0K1JIU3)
  L-glutamate 5-semialdehyde + phosphate + NADP(+) = L-glutamyl 5-phosphate + NADPH + H(+) [RHEA:19541]

Sub-pathway: L-proline from L-glutamate 5-semialdehyde
Step 1 of 1: pyrroline-5-carboxylate reductase (EC 1.5.1.2). Genes: proC (VV02_22595, A0A0K1JN35)
  L-proline + NADP(+) = (S)-1-pyrroline-5-carboxylate + NADPH + 2 H(+) [RHEA:14109]
  L-proline + NAD(+) = (S)-1-pyrroline-5-carboxylate + NADH + 2 H(+) [RHEA:14105]
